L-leucine biosynthesis in Blastomyces percursus

Class: Amino-acid biosynthesis. Proteins placed by automatic annotation (unreviewed entries).

Sub-pathway: L-leucine from 3-methyl-2-oxobutanoate
Step 2 of 4: 3-isopropylmalate dehydratase (EC 4.2.1.33). Genes: ACJ73_03943 (A0A1J9Q9E8)
  (2R,3S)-3-isopropylmalate = (2S)-2-isopropylmalate [RHEA:32287]
Step 3 of 4: 3-isopropylmalate dehydrogenase (EC 1.1.1.85). Genes: ACJ73_08151 (A0A1J9QK13)
  (2R,3S)-3-isopropylmalate + NAD(+) = 4-methyl-2-oxopentanoate + CO2 + NADH [RHEA:32271]
